Organism: Malus domestica
Source: MapMan bin assignment (PLAZA 5.0)

Genes assigned to this bin (4):
MD05G1048800, MD13G1275500, MD10G1055700, MD16G1259000

MapMan bin: Protein homeostasis > proteolysis > cysteine-type peptidase activities > C26-class gamma-glutamyl peptidase
Identifier: 19.4.1.5
Parent bin: Protein homeostasis > proteolysis > cysteine-type peptidase activities
